Protein lipoylation via endogenous pathway in Streptomyces sedi

Class: Protein modification. Proteins placed by automatic annotation (unreviewed entries).

Sub-pathway: protein N(6)-(lipoyl)lysine from octanoyl-[acyl-carrier-protein]
Step 1 of 2: lipoyl(octanoyl) transferase (EC 2.3.1.181). Genes: lipB (FH715_10450, A0A5C4V545)
  octanoyl-[ACP] + L-lysyl-[protein] = N(6)-octanoyl-L-lysyl-[protein] + holo-[ACP] + H(+) [RHEA:17665]
Step 2 of 2: lipoyl synthase (EC 2.8.1.8). Genes: lipA (FH715_10455, A0A5C4V5Q2)
  [[Fe-S] cluster scaffold protein carrying a second [4Fe-4S](2+) cluster] + N(6)-octanoyl-L-lysyl-[protein] + 2 oxidized [2Fe-2S]-[ferredoxin] + 2 S-adenosyl-L-methionine + 4 H(+) = [[Fe-S] cluster scaffold protein] + N(6)-[(R)-dihydrolipoyl]-L-lysyl-[protein] + 4 Fe(3+) + 2 hydrogen sulfide + 2 5'-deoxyadenosine + 2 L-methionine + 2 reduced [2Fe-2S]-[ferredoxin] [RHEA:16585]
